Cysteine Metabolism in Terracidiphilus gabretensis S55
Subsystem of EMBL GEMs Terracidiphilus gabretensis S55, a genome-scale metabolic model of Terracidiphilus gabretensis S55. It holds 11 reactions and 14 genes.
The model file names no subsystems; reactions are grouped by the subsystem or pathway that their identifiers have in BiGG, VMH, KEGG or MetaCyc, so a group may be only a fragment of its pathway.

- Cys-Gly + H2O -> L-Cysteine + Glycine in the cytosol. Alanyl aminopeptidase (cys-gly) (EC 3.4.13.18), encoded by WP_058185830.1 or WP_058187502.1 or WP_058188891.1.
- L-Cysteine + H2O -> Hydrogen sulfide + Ammonium + Pyruvate in the cytosol. Cysteine Desulfhydrase (EC 4.4.1.8), encoded by WP_058185857.1 or WP_058188467.1.
- O-Acetyl-L-serine + Hydrogen sulfide -> Acetate + L-Cysteine + H+ in the cytosol. Cysteine synthase (EC 2.5.1.65), encoded by WP_058187148.1 or WP_058189684.1 or WP_058189935.1.
- L-Cysteine -> L-Alanine + Sulfur in the cytosol. Cysteine desulfurase, encoded by WP_058187502.1.
- ATP + GTP + H2O + Sulfate -> Adenosine 5'-phosphosulfate + GDP + Phosphate + Diphosphate in the cytosol. Sulfate adenyltransferase (EC 2.7.7.4), encoded by WP_058188148.1.
- Adenosine 5'-phosphosulfate + ATP -> ADP + H+ + 3'-Phosphoadenylyl sulfate in the cytosol. Adenylyl-sulfate kinase (EC 2.7.1.25), encoded by WP_058185442.1.
- 3'-Phosphoadenylyl sulfate + Reduced thioredoxin -> 2 H+ + Adenosine 3',5'-bisphosphate + Sulfite + Oxidized thioredoxin in the cytosol. Phosphoadenylyl-sulfate reductase (thioredoxin) (EC 1.8.4.8), encoded by WP_058185734.1.
- H2O + Adenosine 3',5'-bisphosphate -> AMP + Phosphate in the cytosol. 3',5'-bisphosphate nucleotidase (EC 3.1.3.7), no gene assigned.
- Acetyl-CoA + L-Serine <-> O-Acetyl-L-serine + CoA in the cytosol. Serine O-acetyltransferase (EC 2.3.1.30), encoded by WP_058187149.1 or WP_058188543.1.
- O-Acetyl-L-serine + Thiosulfate -> Acetate + S-Sulfo-L-cysteine in the cytosol. O-acetyl-L-serine sulfhydrylase (EC 2.5.1.47), encoded by WP_058185742.1 or WP_058189935.1.
- 2 Reduced glutathione + S-Sulfo-L-cysteine -> L-Cysteine + Oxidized glutathione + H+ + Sulfite in the cytosol. S-sulfo-L-cysteine sulfite lyase, no gene assigned.